Organism: Marinomonas mediterranea MMB-1. Proteins placed by automatic annotation (unreviewed entries).

Sub-pathway: AMP from ADP
Step 1 of 1: adenylate kinase (EC 2.7.4.3). Genes: adk (Marme_1125, F2JTX9)
  AMP + ATP = 2 ADP [RHEA:12973]

Sub-pathway: AMP from adenine
Step 1 of 1: adenine phosphoribosyltransferase (EC 2.4.2.7). Genes: apt (Marme_2168, F2K4L8)
  AMP + diphosphate = 5-phospho-alpha-D-ribose 1-diphosphate + adenine [RHEA:16609]

Pathway: AMP biosynthesis via salvage pathway (purine metabolism) in Marinomonas mediterranea MMB-1.
